DNA damage response > nucleotide excision repair (NER) > transcription-coupled nucleotide excision repair (TC-NER) > DNA repair factor (UVSSA)
Chenopodium quinoa, MapMan bin assignment (PLAZA 5.0)

Identifier: 14.6.2.4
Parent bin: DNA damage response > nucleotide excision repair (NER) > transcription-coupled nucleotide excision repair (TC-NER)

Genes assigned to this bin (2):
- AUR62004500
- LOC110725134 (UV-stimulated scaffold protein A homolog)
